Spermidine biosynthesis in Salinisphaera orenii subsp. orenii MK-B5

Class: Amine and polyamine biosynthesis. Proteins placed by automatic annotation (unreviewed entries).

Sub-pathway: spermidine from putrescine
Step 1 of 1: spermidine synthase (EC 2.5.1.16). Genes: speE (SAOR_06730, A0A423PR15)
  S-adenosyl 3-(methylsulfanyl)propylamine + putrescine = S-methyl-5'-thioadenosine + spermidine + H(+) [RHEA:12721]
